Organism: Pseudorhizobium flavum. Proteins placed by automatic annotation (unreviewed entries).

Member: glucose-1-phosphate adenylyltransferase (EC 2.7.7.27). Genes: glgC (HNQ75_002732, A0A7W9YYM9)
  alpha-D-glucose 1-phosphate + ATP + H(+) = ADP-alpha-D-glucose + diphosphate [RHEA:12120]
Member: starch synthase (EC 2.4.1.21). Genes: glgA (HNQ75_002731, A0A7W9YZE6), glgA (HNQ75_002572, A0A7X0DDD7)
  [(1->4)-alpha-D-glucosyl](n) + ADP-alpha-D-glucose = [(1->4)-alpha-D-glucosyl](n+1) + ADP + H(+) [RHEA:18189]
Other members. Genes: glgB (HNQ75_000512, A0A7W9YUI4), glgB (HNQ75_002733, A0A7W9Z060)

Pathway: glycogen biosynthesis (glycan biosynthesis) in Pseudorhizobium flavum.
